Organism: Patulibacter medicamentivorans. Proteins placed by automatic annotation (unreviewed entries).

Member: phosphoenolpyruvate guanylyltransferase (EC 2.7.7.105). Genes: fbiD (PAI11_16330, H0E4A6)
  phosphoenolpyruvate + GTP + H(+) = enolpyruvoyl-2-diphospho-5'-guanosine + diphosphate [RHEA:30519]

Pathway: coenzyme F420 biosynthesis (cofactor biosynthesis) in Patulibacter medicamentivorans.
